Organism: Oryza alta
Source: MapMan bin assignment (PLAZA 5.0)

Genes assigned to this bin (2):
- GWHGAZTO050480
- GWHGAZTO096956

MapMan bin: Coenzyme metabolism > iron-sulfur cluster assembly machinery > plastidial SUF system > assembly phase > SUF-SE sulfur transfer complex > component SUF-E1
Identifier: 7.11.1.1.2.2
Parent bin: Coenzyme metabolism > iron-sulfur cluster assembly machinery > plastidial SUF system > assembly phase > SUF-SE sulfur transfer complex
